Riboflavin metabolism in Lewinella agarilytica DSM 24740
Subsystem of EMBL GEMs Lewinella agarilytica DSM 24740, a genome-scale metabolic model of Lewinella agarilytica DSM 24740. It holds 3 reactions and 4 genes.
The model file names no subsystems; reactions are grouped by the subsystem or pathway that their identifiers have in BiGG, VMH, KEGG or MetaCyc, so a group may be only a fragment of its pathway.

1. ACP1 FMN, EC 3.1.3.2
   FMN + H2O => Phosphate + Riboflavin  (cytosol)
   Genes: WP_090166774.1

2. GTP cyclohydrolase II
   GTP + 3 H2O => Formate + 2 H+ + Diphosphate + 2 5 Diamino 6 hydroxy 4 5 phosphoribosylamino pyrimidine  (cytosol)
   Genes: WP_090164975.1 or WP_090165149.1

3. Diaminohydroxyphosphoribosylaminopyrimidine deaminase
   H+ + H2O + 2 5 Diamino 6 hydroxy 4 5 phosphoribosylamino pyrimidine => 5-Amino-6-(5'-phosphoribosylamino)uracil + Ammonium  (cytosol)
   Genes: WP_090169828.1

Genes: WP_090166774.1, WP_090169828.1, WP_090164975.1, WP_090165149.1